Organism: Mus musculus (translated from human by orthology)
Evidence: text mining, prediction, high-throughput screens or automatic expansion of pathway diagrams; not curated as such by hand

Text-mined or predicted regulation:
- Transcription factors without a cited paper, each regulates transcription of [this gene product]: Arid2, Bhlhe22, Foxp2, Hbp1, Hmgn3, Hnf4g, Klf5, Mycn, Nr1h2, Nr4a1, Rara, Sox9, Tfap4, Vdr, Zfp384, Zhx2, Zkscan1 [ReMap, DoRothEA confidence D]; Cebpa, Ctcf, E2f1, E2f4, Egr1, Esr1, Ets1, Fos, Gata3, Hnf4a, Mitf, Stat1, Tfap2c [PAZAR, DoRothEA confidence D]; Foxa1 [HOCOMOCO, PAZAR, DoRothEA confidence C]

Target: Abhd12
Identifier: Q99LR1
Protein name: Lysophosphatidylserine lipase ABHD12